# Protein modification > phosphorylation > protein tyrosine phosphatase (PTP) superfamily > PTP phosphatase (LMW)

Organism: Triticum turgidum
Source: MapMan bin assignment (PLAZA 5.0)

Genes assigned to this bin (2):
- TRITD7Av1G115720
- TRITD7Bv1G087560

Identifier: 18.4.24.2
Parent bin: Protein modification > phosphorylation > protein tyrosine phosphatase (PTP) superfamily
